Organism: Thinocorus orbignyianus. Proteins placed by automatic annotation (unreviewed entries).

Member: small monomeric GTPase (EC 3.6.5.2). Genes: Rab40c (THIORB_R04905, A0A7L1XN88), Rab40b (THIORB_R02422, A0A7L1XQW4)
  GTP + H2O = GDP + phosphate + H(+) [RHEA:19669]
Member: non-specific serine/threonine protein kinase (EC 2.7.11.1). Genes: Dcaf1 (THIORB_R04887, A0A7L1X0T7)
  L-threonyl-[protein] + ATP = O-phospho-L-threonyl-[protein] + ADP + H(+) [RHEA:46608]
  L-seryl-[protein] + ATP = O-phospho-L-seryl-[protein] + ADP + H(+) [RHEA:17989]
Other members. Genes: Asb12 (THIORB_R07004, A0A7L1WXH7), Tiparp (THIORB_R10450, A0A7L1WXQ6), Klhl15 (THIORB_R08444, A0A7L1WY41), Asb3 (THIORB_R05137, A0A7L1WYS8), Rnf2a (THIORB_R11512, A0A7L1WYT4), Fbxo5 (THIORB_R06814, A0A7L1WZG7), Wsb2 (THIORB_R07265, A0A7L1WZS6), Socs4 (THIORB_R11075, A0A7L1X014), Ube4a (THIORB_R11950, A0A7L1X0J5), Ubac1 (THIORB_R07920, A0A7L1X1M5), Cish (THIORB_R04886, A0A7L1X1M8), Cul4a (THIORB_R03339, A0A7L1X1P2), Mib1 (THIORB_R09448, A0A7L1X2T1), Cul1 (THIORB_R10153, A0A7L1X394), Spsb1 (THIORB_R03777, A0A7L1X3A4), Dtx3l_1 (THIORB_R07955, A0A7L1X3K5), Dtx3l_0 (THIORB_R03063, A0A7L1X3Q5), Cbl (THIORB_R12427, A0A7L1X4G4), Asb5 (THIORB_R12209, A0A7L1X4H2), Mylip (THIORB_R13940, A0A7L1X4K9), Spsb3 (THIORB_R14249, A0A7L1X543), Smurf1 (THIORB_R00338, A0A7L1X5D3), Asb1 (THIORB_R06256, A0A7L1X5H6), Prpf19 (THIORB_R07282, A0A7L1X5I6), Dtx4 (THIORB_R09544, A0A7L1X5J8), Klhl3 (THIORB_R09077, A0A7L1X770), Uhrf2 (THIORB_R01318, A0A7L1X7I8), Klhl21 (THIORB_R03903, A0A7L1X7P3), Rnf146 (THIORB_R14550, A0A7L1X7P9), Asb18 (THIORB_R06254, A0A7L1X7Y4), Rnf20 (THIORB_R08529, A0A7L1X889), Traf6 (THIORB_R05466, A0A7L1X8W6), Asb14 (THIORB_R07377, A0A7L1X9P8), Klhl22 (THIORB_R12130, A0A7L1X9Q4), Znrf3 (THIORB_R05269, A0A7L1XAV9), Smurf2 (THIORB_R04483, A0A7L1XBV5), Ltn1_0 (THIORB_R03114, A0A7L1XBW4), Asb16 (THIORB_R14876, A0A7L1XBX0), March11 (THIORB_R02315, A0A7L1XCV4), Kctd21 (THIORB_R11391, A0A7L1XD90), Siah3 (THIORB_R01308, A0A7L1XD92), Ltn1_1 (THIORB_R03115, A0A7L1XE90), Fbxo31 (THIORB_R06399, A0A7L1XEE2), Klhl25 (THIORB_R13728, A0A7L1XEJ6), Fbxo25 (THIORB_R05543, A0A7L1XGJ7), Spsb4 (THIORB_R12228, A0A7L1XGN1), Rnf152 (THIORB_R04219, A0A7L1XGX6), Socs3 (THIORB_R00311, A0A7L1XH24), Asb2 (THIORB_R01561, A0A7L1XHK4), Asb13 (THIORB_R10703, A0A7L1XHW2), Anapc16 (THIORB_R03606, A0A7L1XII2), Ube4b (THIORB_R10596, A0A7L1XII7), Spop (THIORB_R02722, A0A7L1XIP3), Tulp4 (THIORB_R02284, A0A7L1XIZ1), Hectd1 (THIORB_R09166, A0A7L1XJP6), Ubr2 (THIORB_R00937, A0A7L1XJR1), Sh3rf1 (THIORB_R06937, A0A7L1XK55), Prkn (THIORB_R02870, A0A7L1XK68), Asb4 (THIORB_R14457, A0A7L1XKQ7), Socs7 (THIORB_R07123, A0A7L1XLR4), Cul3 (THIORB_R02178, A0A7L1XLU0), Nedd4l (THIORB_R10726, A0A7L1XLX6), March4 (THIORB_R12282, A0A7L1XMC7), Cul4b (THIORB_R03389, A0A7L1XMU2), Asb6 (THIORB_R06424, A0A7L1XNJ7), Rad18 (THIORB_R11413, A0A7L1XNM9), Fbxo45 (THIORB_R05921, A0A7L1XNU3), Herc2 (THIORB_R00719, A0A7L1XPA4), Mkrn1 (THIORB_R03542, A0A7L1XQ01), Hecw1 (THIORB_R06715, A0A7L1XQ15), Siah1 (THIORB_R04388, A0A7L1XQA4), Trip12 (THIORB_R05691, A0A7L1XQC4), Rnf2 (THIORB_R11674, A0A7L1XQW9), Socs1_0 (THIORB_R13672, A0A7L1XR85), Fbxo43 (THIORB_R07454, A0A7L1XRG3), Wsb1 (THIORB_R11856, A0A7L1XRI8), Anapc2 (THIORB_R06104, A0A7L1XRM4), Rnf185 (THIORB_R11819, A0A7L1XRR9), Siah2 (THIORB_R08998, A0A7L1XRY5), Klhl36 (THIORB_R04517, A0A7L1XS73), Cul2 (THIORB_R14176, A0A7L1XSJ1), Rnf114 (THIORB_R07940, A0A7L1XSL6), Socs5 (THIORB_R13587, A0A7L1XSV8), Dcaf13 (THIORB_R04533, A0A7L1XSW2), Fbxo32 (THIORB_R04681, A0A7L1XT15), Sh3rf3 (THIORB_R06084, A0A7L1XVG5), Dtx1 (THIORB_R11567, A0A7L1XVW2), Rnf182_0 (THIORB_R04006, A0A7L1XWA3), Klhl17 (THIORB_R08867, A0A7L1XWL4), Rnf43 (THIORB_R12814, A0A7L1XWP8), Chfr (THIORB_R04175, A0A7L1XX65), Ubr1 (THIORB_R00275, A0A7L1XXH3), Nedd4 (THIORB_R07708, A0A7L1XXV9), Asb10 (THIORB_R06282, A0A7L1XYC2), Uhrf1 (THIORB_R05326, A0A7L1XYQ4), Neurl2 (THIORB_R02580, A0A7L1XYU7), Cblb (THIORB_R06045, A0A7L1XZ63), Rnf182_1 (THIORB_R08317, A0A7L1XZA1), Cbll1 (THIORB_R06594, A0A7L1XZJ9), Socs6 (THIORB_R08539, A0A7L1Y013), Mib2 (THIORB_R08863, A0A7L1Y0F7), Asb9 (THIORB_R12211, A0A7L1Y236), Asb11 (THIORB_R12218, A0A7L1Y2C4), Dtx2 (THIORB_R05065, A0A7L1Y2X0), Asb15 (THIORB_R08077, A0A7L1Y370), Rnf138 (THIORB_R08236, A0A7L1Y3H6), Asb7 (THIORB_R06923, A0A7L1Y4B9), Rnf166 (THIORB_R03536, A0A7L1Y4E4), Uba6 (THIORB_R13490, A0A7L1Y4G3)

Pathway: protein ubiquitination (protein modification) in Thinocorus orbignyianus.
